Isopentenyl diphosphate biosynthesis via mevalonate pathway in Chlorella variabilis

Class: Isoprenoid biosynthesis. Proteins placed by automatic annotation (unreviewed entries).

Other members. Genes: CHLNCDRAFT_137862 (E1Z4P2)
